Coenzyme A biosynthesis in Paenacidovorax caeni

Class: Cofactor biosynthesis. Proteins placed by automatic annotation (unreviewed entries).

Sub-pathway: CoA from (R)-pantothenate
Step 1 of 5: pantothenate kinase (EC 2.7.1.33). Genes: coaX (SAMN04489707_100668, A0A1I7GNY5)
  (R)-pantothenate + ATP = (R)-4'-phosphopantothenate + ADP + H(+) [RHEA:16373]
Step 3 of 5: phosphopantothenoylcysteine decarboxylase (EC 4.1.1.36); phosphopantothenate--cysteine ligase (CTP) (EC 6.3.2.5). Genes: coaBC (SAMN04489707_100790, A0A1I7GXV5)
  N-[(R)-4-phosphopantothenoyl]-L-cysteine + H(+) = (R)-4'-phosphopantetheine + CO2 [RHEA:16793]
  (R)-4'-phosphopantothenate + L-cysteine + CTP = N-[(R)-4-phosphopantothenoyl]-L-cysteine + CMP + diphosphate + H(+) [RHEA:19397]
Step 4 of 5: pantetheine-phosphate adenylyltransferase (EC 2.7.7.3). Genes: coaD (SAMN04489707_1001206, A0A1I7F6G6), coaD (SAMN04489707_10656, A0A1I7KQQ1)
  (R)-4'-phosphopantetheine + ATP + H(+) = 3'-dephospho-CoA + diphosphate [RHEA:19801]
Step 5 of 5: dephospho-CoA kinase (EC 2.7.1.24). Genes: coaE (SAMN04489707_100364, A0A1I7FV53)
  3'-dephospho-CoA + ATP = ADP + CoA + H(+) [RHEA:18245]
